RNA degradation - Pseudomonas hormoni
KEGG pathway phom03018
Organism: Pseudomonas hormoni (Prokaryotes > Bacteria > other Gammaproteobacteria > Pseudomonas)
Projected from a reference pathway through KEGG orthologs, so not all of it need apply to this organism.
Only part of this genome's gene assignments is listed here.
Class: Genetic Information Processing > Folding, sorting and degradation

The correct processing, quality control and turnover of cellular RNA molecules are critical to many aspects in the expression of genetic information. In eukaryotes, two major pathways of mRNA decay exist and both pathways are initiated by poly(A) shortening of the mRNA. In the 5' to 3' pathway, this is followed by decapping which then permits the 5' to 3' exonucleolytic degradation of transcripts. In the 3' to 5' pathway, the exosome, a large multisubunit complex, plays a key role. The exosome exists in archaeal cells, too. In bacteria, endoribonuclease E, a key enzyme involved in RNA decay and processing, organizes a protein complex called degradosome. RNase E or R interacts with the phosphate-dependent exoribonuclease polynucleotide phosphorylase, DEAD-box helicases, and additional factors in the RNA-degrading complex.

## Genes
- ppk1 (KJF94_25415): polyphosphate kinase 1 [K00937; EC 2.7.4.1]
- pnp (KJF94_00475): polyribonucleotide nucleotidyltransferase [K00962; EC 2.7.7.8]
- eno (KJF94_02660): phosphopyruvate hydratase [K01689; EC 4.2.1.11]
- rho (KJF94_25375): transcription termination factor Rho [K03628]
- recQ (KJF94_04340): DNA helicase RecQ [K03654; EC 5.6.2.4]
- KJF94_27765: ATP-dependent DNA helicase [K03654; EC 5.6.2.4]
- hfq (KJF94_29250): host factor-I protein [K03666]
- rhlB (KJF94_21225): ATP-dependent RNA helicase RhlB [K03732; EC 5.6.2.7]
- dnaK (KJF94_00365): molecular chaperone DnaK [K04043]
- groL (KJF94_20670): chaperonin GroEL [K04077; EC 5.6.1.7]
- KJF94_15905: DEAD/DEAH box helicase [K05592; EC 5.6.2.7]
- rne (KJF94_18910): ribonuclease E [K08300; EC 3.1.26.12]
- ppk2 (KJF94_26460): polyphosphate kinase 2 [K22468; EC 2.7.4.34]
